Organism: Mergibacter septicus 27517-4-I1, genome GCF_003265225.1 (Gammaproteobacteria); 13 of 21 orthologous groups of one pathway present.

- SUI1, Translation initiation factor 1 (eIF-1/SUI1) (COG0023): CEP47_RS07445 (WP_261920233.1, 104 aa)
- TufA, Translation elongation factor EF-Tu, a GTPase (COG0050): CEP47_RS00030 (WP_261919790.1, 394 aa)
- Pth, Peptidyl-tRNA hydrolase (COG0193; EC 3.1.1.29): CEP47_RS00025 (WP_261919985.1, 194 aa)
- PrfA, Protein chain release factor RF1 (COG0216): CEP47_RS03050 (WP_261919465.1, 359 aa)
- Efp, Translation elongation factor P (EF-P)/translation initiation factor 5A (eIF-5A) (COG0231): CEP47_RS00105 (WP_261919976.1, 188 aa)
- Tsf, Translation elongation factor EF-Ts (COG0264): CEP47_RS06555 (WP_261920380.1, 282 aa)
- InfC, Translation initiation factor IF-3 (COG0290): CEP47_RS04045 (WP_261920987.1, 179 aa)
- InfA, Translation initiation factor IF-1 (COG0361): CEP47_RS07890 (WP_005627617.1, 72 aa)
- FusA, Translation elongation factor EF-G, a GTPase (COG0480): CEP47_RS01210 (WP_261919791.1, 701 aa)
- InfB, Translation initiation factor IF-2, a GTPase (COG0532): CEP47_RS02865 (WP_261919501.1, 838 aa)
- PrfB, Protein chain release factor PrfB (COG1186): CEP47_RS05435 (WP_261920585.1, 365 aa)
- SelB, Selenocysteine-specific translation elongation factor SelB (COG3276): CEP47_RS07705 (WP_261920191.1, 618 aa)
- PrfC, Peptide chain release factor RF-3 (COG4108): CEP47_RS01425 (WP_265482661.1, 529 aa)
Not found in this genome: SUI2 (COG1093), GCD2 (COG1184), eRF1 (COG1503), GCD7 (COG1601), TIF6 (COG1976), EFB1 (COG2092), TEF1 (COG5256), GCD11 (COG5257)

Pathway or system: Translation factors.
